Vitamins and Cofactor Biosynthesis in Streptomyces specialis type strain GW41 1564
Subsystem of EMBL GEMs Streptomyces specialis type strain GW41 1564, a genome-scale metabolic model of Streptomyces specialis type strain GW41 1564. It holds 10 reactions and 9 genes.
The model file names no subsystems; reactions are grouped by the subsystem or pathway that their identifiers have in BiGG, VMH, KEGG or MetaCyc, so a group may be only a fragment of its pathway.

- CoA + H2O -> 2 H+ + Pantetheine 4'-phosphate + Adenosine 3',5'-bisphosphate in the cytosol. Acyl Carrier Protein Synthase (EC 3.6.1.-), encoded by WP_059010553.1.
- Chorismate + H+ + IMP + Phosphoenolpyruvate -> CO2 + 2 Phosphate + Pyruvate + Futalosine in the cytosol. Futalosine synthase, encoded by WP_079032427.1.
- H2O + Futalosine -> Hypoxanthine + De-hypoxanthine futalosine in the cytosol. Futalosine hydrolase (EC 3.2.2.26), encoded by WP_079031771.1.
- 2 S-Adenosyl-L-methionine + 2 Flavodoxin reduced + De-hypoxanthine futalosine -> 2 5'-Deoxyadenosine + 2 Flavodoxin semi oxidized + 2 L-Methionine + Cyclic de-hypoxanthine futalosine in the cytosol. Dehypoxanthinylfutalosine cyclase, encoded by WP_059012717.1 or WP_059012729.1.
- Cyclic de-hypoxanthine futalosine -> 1,4-Dihydroxy-2-naphthoate + D-Glyceraldehyde in the cytosol. 1,4-dihydroxy-6-naphthoate synthase, encoded by WP_059006096.1.
- 4-Amino-5-hydroxymethyl-2-methylpyrimidine + CTP -> 4-Amino-2-methyl-5-phosphomethylpyrimidine + CDP + H+ in the cytosol. Hydroxymethylpyrimidine kinase (CTP), encoded by WP_059011748.1.
- 4-Amino-5-hydroxymethyl-2-methylpyrimidine + UTP -> 4-Amino-2-methyl-5-phosphomethylpyrimidine + H+ + UDP in the cytosol. Hydroxymethylpyrimidine kinase (UTP), encoded by WP_059011748.1.
- 4-Amino-5-hydroxymethyl-2-methylpyrimidine + GTP -> 4-Amino-2-methyl-5-phosphomethylpyrimidine + GDP + H+ in the cytosol. Hydroxymethylpyrimidine kinase (GTP), encoded by WP_059011748.1.
- 2-C-methyl-D-erythritol 2,4-cyclodiphosphate + H+ + Ferredoxin (reduced form 4:2) -> 1-hydroxy-2-methyl-2-(E)-butenyl 4-diphosphate + H2O + Ferredoxin (oxidized form 4:2) in the cytosol. 2C-methyl-D-erythritol 2,4 cyclodiphosphate dehydratase, encoded by WP_059011631.1.
- D-4'-Phosphopantothenate + CTP + L-Cysteine -> N-((R)-4-Phosphopantothenoyl)-L-cysteine + CDP + H+ + Phosphate in the cytosol. Phosphopantothenate-cysteine ligase (EC 6.3.2.5), encoded by WP_059008416.1.

Genes: WP_059010553.1, WP_059006096.1, WP_059012717.1, WP_059012729.1, WP_079031771.1, WP_079032427.1, WP_059011748.1, WP_059011631.1, WP_059008416.1